Pathway: Aminoacyl-tRNA biosynthesis - Yersinia kristensenii
KEGG pathway yki00970
Organism: Yersinia kristensenii (Prokaryotes > Bacteria > Enterobacteria > Yersinia)
Projected from a reference pathway through KEGG orthologs, so not all of it need apply to this organism.
Class: Genetic Information Processing > Translation

[Reactions]
* L-Tyrosine => L-Tyrosyl-tRNA(Tyr). ATP + L-Tyrosine + tRNA(Tyr) <=> AMP + Diphosphate + L-Tyrosyl-tRNA(Tyr) (R02918, EC 6.1.1.1). Catalysed by tyrosyl-tRNA synthetase: tyrS (HRD70_14970).
* L-Alanine => L-Alanyl-tRNA. ATP + L-Alanine + tRNA(Ala) <=> AMP + Diphosphate + L-Alanyl-tRNA (R03038, EC 6.1.1.7). Catalysed by alanyl-tRNA synthetase: alaS (HRD70_09130).
* L-Arginine => L-Arginyl-tRNA(Arg). ATP + L-Arginine + tRNA(Arg) <=> AMP + Diphosphate + L-Arginyl-tRNA(Arg) (R03646, EC 6.1.1.19). Catalysed by arginyl-tRNA synthetase: argS (HRD70_16815).
* L-Asparagine => L-Asparaginyl-tRNA(Asn). ATP + L-Asparagine + tRNA(Asn) <=> AMP + Diphosphate + L-Asparaginyl-tRNA(Asn) (R03648, EC 6.1.1.22). Catalysed by asparaginyl-tRNA synthetase: asnS (HRD70_12690).
* L-Cysteine => L-Cysteinyl-tRNA(Cys). ATP + L-Cysteine + tRNA(Cys) <=> AMP + Diphosphate + L-Cysteinyl-tRNA(Cys) (R03650, EC 6.1.1.16). Catalysed by cysteinyl-tRNA synthetase: cysS (HRD70_20495).
* Glycine => Glycyl-tRNA(Gly). ATP + Glycine + tRNA(Gly) <=> AMP + Diphosphate + Glycyl-tRNA(Gly) (R03654, EC 6.1.1.14). Catalysed by glycyl-tRNA synthetase alpha chain: glyQ (HRD70_04120); glycyl-tRNA synthetase beta chain: glyS (HRD70_04115).
* L-Histidine => L-Histidyl-tRNA(His). ATP + L-Histidine + tRNA(His) <=> AMP + Diphosphate + L-Histidyl-tRNA(His) (R03655, EC 6.1.1.21). Catalysed by histidyl-tRNA synthetase: hisS (HRD70_10125).
* L-Isoleucine => L-Isoleucyl-tRNA(Ile). ATP + L-Isoleucine + tRNA(Ile) <=> AMP + Diphosphate + L-Isoleucyl-tRNA(Ile) (R03656, EC 6.1.1.5). Catalysed by isoleucyl-tRNA synthetase: ileS (HRD70_08015).
* L-Leucine => L-Leucyl-tRNA. ATP + L-Leucine + tRNA(Leu) <=> AMP + Diphosphate + L-Leucyl-tRNA (R03657, EC 6.1.1.4). Catalysed by leucyl-tRNA synthetase: leuS (HRD70_20005).
* L-Lysine => L-Lysyl-tRNA. ATP + L-Lysine + tRNA(Lys) <=> AMP + Diphosphate + L-Lysyl-tRNA (R03658, EC 6.1.1.6). Catalysed by lysyl-tRNA synthetase, class II: lysS (HRD70_00480).
* L-Methionine => L-Methionyl-tRNA. ATP + L-Methionine + tRNA(Met) <=> AMP + Diphosphate + L-Methionyl-tRNA (R03659, EC 6.1.1.10). Catalysed by methionyl-tRNA synthetase: metG (HRD70_18890).
* L-Methionyl-tRNA + 10-Formyltetrahydrofolate <=> Tetrahydrofolate + N-Formylmethionyl-tRNA (R03940, EC 2.1.2.9). Catalysed by methionyl-tRNA formyltransferase: fmt (HRD70_02905).
* L-Phenylalanine => L-Phenylalanyl-tRNA(Phe). ATP + L-Phenylalanine + tRNA(Phe) <=> AMP + Diphosphate + L-Phenylalanyl-tRNA(Phe) (R03660, EC 6.1.1.20). Catalysed by phenylalanyl-tRNA synthetase alpha chain: pheS (HRD70_14630); phenylalanyl-tRNA synthetase beta chain: pheT (HRD70_14635).
* L-Proline => L-Prolyl-tRNA(Pro). ATP + L-Proline + tRNA(Pro) <=> AMP + Diphosphate + L-Prolyl-tRNA(Pro) (R03661, EC 6.1.1.15). Catalysed by prolyl-tRNA synthetase: proS (HRD70_22010).
* L-Serine => L-Seryl-tRNA(Ser). ATP + L-Serine + tRNA(Ser) <=> AMP + Diphosphate + L-Seryl-tRNA(Ser) (R03662, EC 6.1.1.11). Catalysed by seryl-tRNA synthetase: serS (HRD70_12530).
* L-Threonine => L-Threonyl-tRNA(Thr). ATP + L-Threonine + tRNA(Thr) <=> AMP + Diphosphate + L-Threonyl-tRNA(Thr) (R03663, EC 6.1.1.3). Catalysed by threonyl-tRNA synthetase: thrS (HRD70_14605).
* L-Tryptophan => L-Tryptophanyl-tRNA(Trp). ATP + L-Tryptophan + tRNA(Trp) <=> AMP + Diphosphate + L-Tryptophanyl-tRNA(Trp) (R03664, EC 6.1.1.2). Catalysed by tryptophanyl-tRNA synthetase: trpS (HRD70_03295).
* L-Valine => L-Valyl-tRNA(Val). ATP + L-Valine + tRNA(Val) <=> AMP + Diphosphate + L-Valyl-tRNA(Val) (R03665, EC 6.1.1.9). Catalysed by valyl-tRNA synthetase: HRD70_07355.
* L-Aspartate => L-Aspartyl-tRNA(Asp). tRNA(Asp) + L-Aspartate + ATP <=> L-Aspartyl-tRNA(Asp) + Diphosphate + AMP (R05577, EC 6.1.1.12). Catalysed by aspartyl-tRNA synthetase: aspS (HRD70_16775).
* L-Glutamate => L-Glutamyl-tRNA(Glu). tRNA(Glu) + L-Glutamate + ATP <=> L-Glutamyl-tRNA(Glu) + Diphosphate + AMP (R05578, EC 6.1.1.17). Catalysed by glutamyl-tRNA synthetase: gltX (HRD70_10925).
* L-Serine => L-Seryl-tRNA(Sec). ATP + L-Serine + tRNA(Sec) <=> AMP + Diphosphate + L-Seryl-tRNA(Sec) (R08218, EC 6.1.1.11). Catalysed by seryl-tRNA synthetase: serS.
* L-Seryl-tRNA(Sec) => L-Selenocysteinyl-tRNA(Sec). L-Seryl-tRNA(Sec) + Selenophosphoric acid <=> L-Selenocysteinyl-tRNA(Sec) + Orthophosphate (R08219, EC 2.9.1.1). Catalysed by L-seryl-tRNA(Ser) seleniumtransferase: HRD70_02170, HRD70_04025.

[Other genes on the map]
* HRD70_02800: tRNA-Thr [K14234]
* HRD70_14830: tRNA-Val [K14237]
